Organism: Rattus norvegicus (translated from human by orthology)

Regulation collected from pathway and interaction resources:
- Lyn (Tyrosine-protein kinase Lyn) acts on [this gene product] [HPRD, PhosphoPoint; PMID 10206997, 12810716]
- Mapkapk2 inhibits [this gene product] [SIGNOR, iPTMnet; PMID 21323643]
- Signalling regulators without a cited paper, each activates [this gene product]: Lgals8 [Wang]
- Signalling regulators without a cited paper, each acts on [this gene product]: Prkaca [PhosphoSite, iPTMnet, phosphoELM]
- Binding partners, no direction known: [this gene product] [HINT, HPRD; PMID 17727341, 22223051, 11566027]

Target: A6JNP9
Identifier: A6JNP9